DNA replication in Oecophyllibacter saccharovorans

Class: Genetic information processing. Proteins placed by automatic annotation (unreviewed entries).

Member: ribonucleoside-diphosphate reductase (EC 1.17.4.1). Genes: E3202_01715 (A0A506UQR5), E3202_01710 (A0A506UQT2)
  a 2'-deoxyribonucleoside 5'-diphosphate + [thioredoxin]-disulfide + H2O = a ribonucleoside 5'-diphosphate + [thioredoxin]-dithiol [RHEA:23252]
